A KEGG organism pathway
Organism: Candidatus Nitrosopumilus sediminis (Prokaryotes > Archaea > Nitrososphaerota > Nitrosopumilus)
Derived from the reference map by orthology, which does not show that the pathway is active here.

## Reaction sequence 1 (genes listed for only part of it)
(1) Oxaloacetate => Phosphoenolpyruvate. ATP + Oxaloacetate <=> ADP + Phosphoenolpyruvate + CO2 (R00341, EC 4.1.1.49). Catalysed by phosphoenolpyruvate carboxykinase (ATP): NSED_01890.
(2) Phosphoenolpyruvate <=> 2-Phospho-D-glycerate. 2-Phospho-D-glycerate <=> Phosphoenolpyruvate + H2O (R00658, EC 4.2.1.11). Catalysed by enolase 1/2/3: NSED_01530.
(3) 2-Phospho-D-glycerate <=> 3-Phospho-D-glycerate (R01518, EC 5.4.2.11, 5.4.2.12). Catalysed by 2,3-bisphosphoglycerate-dependent phosphoglycerate mutase: NSED_00380; 2,3-bisphosphoglycerate-independent phosphoglycerate mutase: NSED_02705.
(4) 3-Phospho-D-glycerate <=> 3-Phospho-D-glyceroyl phosphate. ATP + 3-Phospho-D-glycerate <=> ADP + 3-Phospho-D-glyceroyl phosphate (R01512, EC 2.7.2.3). Catalysed by phosphoglycerate kinase: NSED_02510.
(5) 3-Phospho-D-glyceroyl phosphate <=> D-Glyceraldehyde 3-phosphate. Reaction R01061 or R01063. No gene is listed for this step.
(6) D-Glyceraldehyde 3-phosphate <=> Glycerone phosphate (R01015, EC 5.3.1.1). Catalysed by triosephosphate isomerase (TIM): NSED_05415.
(7) Glycerone phosphate + D-Glyceraldehyde 3-phosphate <=> D-Fructose 1,6-bisphosphate. D-Fructose 1,6-bisphosphate <=> Glycerone phosphate + D-Glyceraldehyde 3-phosphate (R01068, EC 4.1.2.13). Catalysed by fructose 1,6-bisphosphate aldolase/phosphatase: NSED_06095; fructose-bisphosphate aldolase / 2-amino-3,7-dideoxy-D-threo-hept-6-ulosonate synthase: NSED_02805.
(8) D-Fructose 1,6-bisphosphate => D-Fructose 6-phosphate. D-Fructose 1,6-bisphosphate + H2O <=> D-Fructose 6-phosphate + Orthophosphate (R00762, EC 3.1.3.11). Catalysed by fructose 1,6-bisphosphate aldolase/phosphatase: NSED_06095.

## Further reactions
- alpha-D-Glucose 6-phosphate <=> D-Fructose 6-phosphate (R13199, EC 5.3.1.9). Catalysed by glucose/mannose-6-phosphate isomerase: NSED_00490.
- Pyruvate <=> Acetyl-CoA. 2 Reduced ferredoxin + Acetyl-CoA + CO2 + 2 H+ <=> 2 Oxidized ferredoxin + Pyruvate + CoA (R01196, EC 1.2.7.11). Catalysed by 2-oxoglutarate/2-oxoacid ferredoxin oxidoreductase subunit alpha: NSED_02150; 2-oxoglutarate/2-oxoacid ferredoxin oxidoreductase subunit beta: NSED_02155.
- alpha-D-Glucose 6-phosphate <=> beta-D-Glucose 6-phosphate (R02739, EC 5.3.1.9). Catalysed by glucose/mannose-6-phosphate isomerase: NSED_00490.
- alpha-D-Glucose 6-phosphate <=> beta-D-Fructose 6-phosphate (R02740, EC 5.3.1.9). Catalysed by glucose/mannose-6-phosphate isomerase: NSED_00490.
- Pyruvate <=> Phosphoenolpyruvate. ATP + Pyruvate + Orthophosphate <=> AMP + Phosphoenolpyruvate + Diphosphate (R00206, EC 2.7.9.1). Catalysed by pyruvate, orthophosphate dikinase: NSED_05420.
- Acetate => Acetyl-CoA. ATP + Acetate + CoA <=> AMP + Diphosphate + Acetyl-CoA (R00235, EC 6.2.1.1). Catalysed by acetyl-CoA synthetase: NSED_04840, NSED_03630.
- Ethanol <=> Acetaldehyde. Ethanol + NAD+ <=> Acetaldehyde + NADH + H+ (R00754, EC 1.1.1.1). Catalysed by alcohol dehydrogenase, propanol-preferring: NSED_06790, NSED_02630.
- D-Glucose 1-phosphate <=> alpha-D-Glucose 6-phosphate (R00959, EC 5.4.2.2). Catalysed by phosphomannomutase / phosphoglucomutase: NSED_00945.

Name of this pathway: Glycolysis / Gluconeogenesis - Candidatus Nitrosopumilus sediminis
KEGG pathway nir00010
Class: Metabolism > Carbohydrate metabolism
